Photosynthesis > photophosphorylation > chlororespiration > NADH dehydrogenase-like (NDH) complex > electron donor-binding subcomplex E > component NdhT
Brassica rapa, MapMan bin assignment (PLAZA 5.0)

Identifier: 1.1.8.1.5.2
Parent bin: Photosynthesis > photophosphorylation > chlororespiration > NADH dehydrogenase-like (NDH) complex > electron donor-binding subcomplex E

Genes assigned to this bin (1):
- BraA09t38522Z
